7,8-dihydroneopterin triphosphate biosynthesis in Crinalium epipsammum PCC 9333

Class: Cofactor biosynthesis. Proteins placed by automatic annotation (unreviewed entries).

Sub-pathway: 7,8-dihydroneopterin triphosphate from GTP
Step 1 of 1: GTP cyclohydrolase I (EC 3.5.4.16). Genes: folE (Cri9333_4412, K9W6V1)
  GTP + H2O = 7,8-dihydroneopterin 3'-triphosphate + formate + H(+) [RHEA:17473]
